Oxidative phosphorylation in Streptomyces roseochromogenus subsp. oscitans DS 12.976

Class: Energy metabolism. Proteins placed by automatic annotation (unreviewed entries).

Member: cytochrome-c oxidase (EC 7.1.1.9). Genes: M878_33330 (V6JU30), M878_20655 (V6KBH7), M878_04180 (V6L3R1)
  4 Fe(II)-[cytochrome c] + O2 + 8 H(+)(in) = 4 Fe(III)-[cytochrome c] + 2 H2O + 4 H(+)(out) [RHEA:11436]
